# Novobiocin biosynthesis - Shewanella loihica
KEGG pathway slo00401
Organism: Shewanella loihica (Prokaryotes > Bacteria > other Gammaproteobacteria > Shewanella)
Genes are placed on KEGG's reference pathway by orthology. The organism may not use every step.
Class: Metabolism > Biosynthesis of other secondary metabolites

[Reactions]
  L-Tyrosine <=> 3-(4-Hydroxyphenyl)pyruvate. L-Tyrosine + 2-Oxoglutarate <=> 3-(4-Hydroxyphenyl)pyruvate + L-Glutamate (R00734, EC 2.6.1.1, 2.6.1.57, 2.6.1.9). Catalysed by aspartate aminotransferase: Shew_1951; histidinol-phosphate aminotransferase: Shew_2199; aromatic-amino-acid transaminase: Shew_1999.
  Prephenate => 3-(4-Hydroxyphenyl)pyruvate. Prephenate + NAD+ <=> 3-(4-Hydroxyphenyl)pyruvate + CO2 + NADH + H+ (R01728, EC 1.3.1.12). Catalysed by chorismate mutase / prephenate dehydrogenase: Shew_1068.
